One subsystem of Gut microbiome atlas model msp_0191, a genome-scale metabolic model of unclassified Butyricimonas (metagenomic species pangenome msp_0191): 3 reactions.
The model file names no subsystems; reactions are grouped by the subsystem or pathway that their identifiers have in BiGG, VMH, KEGG or MetaCyc, so a group may be only a fragment of its pathway.

1. Retinol:NAD+ oxidoreductase, EC 1.1.1.105, 1.1.1.1
   NADH + H+ + Retinal -> NAD + Retinol  (cytosol)

2. retinol: NADP+ oxidoreductase, EC 1.1.1.-, 1.1.1.300
   NADPH + H+ + Retinal -> NADP + Retinol  (cytosol)

3. rxn11894, EC 1.1.1.-
   NADP + 9-cis-Retinol <-> NADPH + H+ + 9-cis-Retinal  (cytosol)

Subsystem: Retinol metabolism